One subsystem of Path2Models BMID000000141289, a genome-scale metabolic model of Alteromonas macleodii (strain DSM 17117 / Deep ecotype): 19 reactions and 23 genes.
The model assigns no subsystems; reactions are grouped by the KEGG pathway of their KEGG reaction, so a group may be only a fragment of its pathway. Arrows are two-way because the pipeline did not curate directions.

reaction | equation | compartment | EC | gene rule | PMID
dihydrofolate:NAD+ oxidoreductase | H(+) + NADH(2-) + folate ⇌ dihydrofolate(2-) + NAD(+) | intracellular | 1.5.1.3 | MADE_1003350 or MADE_1018700 | -
5,6,7,8-tetrahydrofolate:NAD+ oxidoreductase | H(+) + NADH(2-) + dihydrofolate(2-) ⇌ (6S)-5,6,7,8-tetrahydrofolate + NAD(+) | intracellular | 1.5.1.3 | MADE_1003350 or MADE_1018700 | -
5,6,7,8-tetrahydrofolate:NAD+ oxidoreductase | 2 H(+) + 2 NADH(2-) + folate ⇌ (6S)-5,6,7,8-tetrahydrofolate + 2 NAD(+) | intracellular | 1.5.1.3 | MADE_1003350 or MADE_1018700 | -
5,6,7,8-tetrahydrofolate:NADP+ oxidoreductase | H(+) + dihydrofolate(2-) + NADPH ⇌ NADP(+) + (6S)-5,6,7,8-tetrahydrofolate | intracellular | 1.5.1.3 | MADE_1003350 or MADE_1018700 | -
dihydrofolate:NADP+ oxidoreductase | H(+) + NADPH + folate ⇌ dihydrofolate(2-) + NADP(+) | intracellular | 1.5.1.3 | MADE_1003350 or MADE_1018700 | -
7,8-dihydropteroate:L-glutamate ligase (ADP-forming) | H(+) + dihydrofolate(2-) + ADP + phosphate ⇌ ATP + L-glutamate + 7,8-dihydropteroate | intracellular | 6.3.2.12, 6.3.2.17 | MADE_1011890 | -
chorismate:L-glutamine aminotransferase | chorismate(2-) + L-glutamine zwitterion ⇌ 4-amino-4-deoxychorismate(1-) + L-glutamate | intracellular | 2.6.1.85 | MADE_1002520 or MADE_1009870 | -
4-amino-4-deoxychorismate pyruvate-lyase | H(+) + pyruvate + 4-aminobenzoate ⇌ 4-amino-4-deoxychorismate(1-) | intracellular | 4.1.3.38 | MADE_1008715 | -
Tetrahydrofolyl-[Glu](n):L-glutamate gamma-ligase (ADP-forming) | Tetrahydrofolyl-[Glu](n) + ATP + L-glutamate ⇌ Tetrahydrofolyl-[Glu](n) + ADP + phosphate | intracellular | 6.3.2.17 | MADE_1011890 | -
Tetrahydrofolate:L-glutamate gamma-ligase (ADP-forming) | ATP + (6S)-5,6,7,8-tetrahydrofolate + L-glutamate ⇌ a tetrahydrofolate-glutamate + ADP + phosphate | intracellular | 6.3.2.17 | MADE_1011890 | -
5,6,7,8-tetrahydrofolate:NADP+ oxidoreductase | 2 H(+) + 2 NADPH + folate ⇌ 2 NADP(+) + (6S)-5,6,7,8-tetrahydrofolate | intracellular | 1.5.1.3 | MADE_1003350 or MADE_1018700 | -
7-aminomethyl-7-carbaguanine:NADP+ oxidoreductase | 3 H(+) + 7-cyano-7-deazaguanine + 2 NADPH ⇌ 7-ammoniomethyl-7-deazaguanine + 2 NADP(+) | intracellular | 1.7.1.13 | MADE_1004900 | -
ATP:2-amino-4-hydroxy-6-hydroxymethyl-7,8-dihydropteridine 6'-pyrophosphotransferase | H(+) + 2-Amino-4-hydroxy-6-hydroxymethyl-7,8-dihydropteridine diphosphate + AMP ⇌ ATP + 2-amino-6-(hydroxymethyl)-7,8-dihydropteridin-4-ol | intracellular | 2.7.6.3 | MADE_1003805 or MADE_1017500 or MADE_1018435 | -
2-amino-4-hydroxy-6-(D-erythro-1,2,3-trihydroxypropyl)-7,8-dihydropteridine glycolaldehyde-lyase | 7,8-dihydroneopterin ⇌ glycolaldehyde + 2-amino-6-(hydroxymethyl)-7,8-dihydropteridin-4-ol | intracellular | 4.1.2.25 | MADE_1003800 | -
2-Amino-4-hydroxy-6-(erythro-1,2,3-trihydroxypropyl) dihydropteridine triphosphate phosphohydrolase (alkaline optimum) | 3 H2O + 7,8-dihydroneopterin 3'-triphosphate(4-) ⇌ 2 H(+) + 3 phosphate + 7,8-dihydroneopterin | intracellular | 3.1.3.1 | MADE_1013045 or MADE_1017900 or MADE_1018035 | -
GTP 8,9-lyase (cyclic pyranopterin monophosphate-forming) | H2O + GTP ⇌ diphosphate(3-) + cyclic pyranopterin monophosphate hydrate | intracellular | 4.1.99.18 | MADE_1007315 or MADE_1013530 or MADE_1019335 | -
R09395 | cyclic pyranopterin monophosphate hydrate + 2 a sulfur acceptor ⇌ Molybdopterin | intracellular | - | MADE_1013520 or MADE_1013525 or MADE_1019325 or MADE_1019330 | -
6-carboxy-5,6,7,8-tetrahydropterin ammonia-lyase | H(+) + 6-carboxy-5,6,7,8-tetrahydropterin ⇌ NH4(+) + 7-carboxy-7-deazaguanine | intracellular | 4.3.99.3 | MADE_1006685 | -
7-carboxy-7-carbaguanine:ammonia ligase (ADP-forming) | H(+) + H2O + 7-cyano-7-deazaguanine + ADP + phosphate ⇌ NH4(+) + ATP + 7-carboxy-7-deazaguanine | intracellular | 6.3.4.20 | MADE_1006680 | -

Genes: MADE_1003350, MADE_1018700, MADE_1002520, MADE_1009870, MADE_1008715, MADE_1011890, MADE_1003805, MADE_1017500, MADE_1018435, MADE_1003800, MADE_1013045, MADE_1017900, MADE_1018035, MADE_1007315, MADE_1013530, MADE_1019335, MADE_1013520, MADE_1013525, MADE_1019325, MADE_1019330, MADE_1006685, MADE_1006680, MADE_1004900

Subsystem: Folate biosynthesis